Organism: Halosegnis rubeus. Proteins placed by automatic annotation (unreviewed entries).

Sub-pathway: UMP from uracil
Step 1 of 1: uracil phosphoribosyltransferase (EC 2.4.2.9). Genes: upp (DM867_04325, A0A5N5UCP0)
  UMP + diphosphate = 5-phospho-alpha-D-ribose 1-diphosphate + uracil [RHEA:13017]

Sub-pathway: UMP from uridine
Step 1 of 1: uridine/cytidine kinase (EC 2.7.1.48). Genes: DM867_09395 (A0A5N5U6X4)
  uridine + ATP = UMP + ADP + H(+) [RHEA:16825]
  cytidine + ATP = CMP + ADP + H(+) [RHEA:24674]

Pathway: UMP biosynthesis via salvage pathway (pyrimidine metabolism) in Halosegnis rubeus.
